NAD(+) biosynthesis in Opisthorchis viverrini

Class: Cofactor biosynthesis. Proteins placed by automatic annotation (unreviewed entries).

Sub-pathway: NAD(+) from deamido-NAD(+) (L-Gln route)
Step 1 of 1: NAD(+) synthase (glutamine-hydrolyzing) (EC 6.3.5.1). Genes: T265_00541 (A0A075AJM7)
  deamido-NAD(+) + L-glutamine + ATP + H2O = L-glutamate + AMP + diphosphate + NAD(+) + H(+) [RHEA:24384]

Sub-pathway: nicotinamide D-ribonucleotide from 5-phospho-alpha-D-ribose 1-diphosphate and nicotinamide
Step 1 of 1: nicotinamide phosphoribosyltransferase (EC 2.4.2.12). Genes: T265_00471 (A0A075A655), X801_03424 (A0A1S8X1U1)
  beta-nicotinamide D-ribonucleotide + diphosphate = 5-phospho-alpha-D-ribose 1-diphosphate + nicotinamide + H(+) [RHEA:16149]

Sub-pathway: nicotinate D-ribonucleotide from nicotinate
Step 1 of 1: nicotinate phosphoribosyltransferase (EC 6.3.4.21). Genes: T265_03239 (A0A074ZWL4), X801_08273 (A0A1S8WN95), X801_07455 (A0A1S8WQN9)
  5-phospho-alpha-D-ribose 1-diphosphate + nicotinate + ATP + H2O = nicotinate beta-D-ribonucleotide + ADP + phosphate + diphosphate [RHEA:36163]

Sub-pathway: quinolinate from L-kynurenine
Step 2 of 3: kynureninase (EC 3.7.1.3). Genes: T265_04927 (A0A074ZMA1)
  3-hydroxy-L-kynurenine + H2O = 3-hydroxyanthranilate + L-alanine + H(+) [RHEA:25143]
  L-kynurenine + H2O = anthranilate + L-alanine + H(+) [RHEA:16813]

Not placed at a step:
Other members. Genes: T265_10998 (A0A074ZB59), X801_09259 (A0A1S8WKT9), X801_08730 (A0A1S8WLZ2), X801_08558 (A0A1S8WMF2)
